Organism: Podiceps cristatus. Proteins placed by automatic annotation (unreviewed entries).

Sub-pathway: L-asparagine from L-aspartate (L-Gln route)
Step 1 of 1: asparagine synthase (glutamine-hydrolyzing) (EC 6.3.5.4). Genes: N338_08870 (A0A094LDV5)
  L-aspartate + L-glutamine + ATP + H2O = L-asparagine + L-glutamate + AMP + diphosphate + H(+) [RHEA:12228]

Pathway: L-asparagine biosynthesis (amino-acid biosynthesis) in Podiceps cristatus.
